Organism: Gracilariopsis chorda. Proteins placed by automatic annotation (unreviewed entries).

Member: protein xylosyltransferase (EC 2.4.2.26). Genes: BWQ96_06004 (A0A2V3IQ85)
  L-seryl-[protein] + UDP-alpha-D-xylose = 3-O-(beta-D-xylosyl)-L-seryl-[protein] + UDP + H(+) [RHEA:50192]

Pathway: heparan sulfate biosynthesis (glycan metabolism) in Gracilariopsis chorda.
